Clusters of the STRING functional association network
Organism: Mycobacteroides chelonae

Synthesis and degradation of ketone bodies, and 3-hydroxyacyl-CoA dehydrogenase, NAD binding domain: fadA_1, fadA_2, fadB, AKC38348.1, AKC39993.1
Mixed, incl. BetI-type transcriptional repressor, C-terminal, and Actin binding: AKC39413.1, AKC40365.1, AKC40368.1, AKC40374.1, AKC40375.1
Mixed, incl. Amidohydrolase family, and ABC1 atypical kinase-like domain: AKC39461.1, AKC39462.1, AKC39463.1, AKC39464.1, AKC39465.1
Mixed, incl. 4Fe-4S single cluster domain, and Metallo-beta-lactamase superfamily: AKC41757.1, AKC40979.1, AKC40980.1, AKC40981.1, AKC40982.1
Mixed, incl. Aldo/keto reductase family, and Cyclic nucleotide-monophosphate binding domain: AKC38503.1, AKC38504.1, AKC38505.1, AKC38506.1, AKC41238.1, AKC38507.1, AKC38508.1, AKC38509.1, AKC39428.1, AKC39429.1, AKC39430.1
Mixed, incl. Cyclic nucleotide-monophosphate binding domain, and Aldo/keto reductase family: AKC38505.1, AKC38506.1, AKC41238.1, AKC38507.1, AKC38508.1
Structural constituent of ribosome: AKC37509.1, AKC37510.1, rpmG2, rpmB2, rpmE2, rpmF, AKC38090.1, rpmE, rplU, rpmA, rpsT, rpmI, rplT, rpsO, rpsB, rplS, rpsP, rpmB, rpsI, rplM, rplQ, rpsD, rpsK, rpsM, rplO, rpmD, rpsE, rplR, rplF, rpsH, rpsN, rplE, rplX, rplN, rpsQ, rpmC, rplP, rpsC, rplV, rpsS, rplB, rplW, rplD, rplC, rpsJ, fusA, rpsG, rpsL, rplL, rplJ, rplA, rplK, rpmG, AKC40946.1, rpsR, rpsF
Structural constituent of ribosome: rpmF, AKC38090.1, rpmE, rplU, rpmA, rpsT, rpmI, rplT, rpsO, rpsB, rplS, rpsP, rpmB, rpsI, rplM, rplQ, rpsD, rpsK, rpsM, rplO, rpmD, rpsE, rplR, rplF, rpsH, rpsN, rplE, rplX, rplN, rpsQ, rpmC, rplP, rpsC, rplV, rpsS, rplB, rplW, rplD, rplC, rpsJ, fusA, rpsG, rpsL, rplL, rplJ, rplA, rplK, rpmG, AKC40946.1, rpsR, rpsF
Structural constituent of ribosome: AKC38090.1, rpmE, rplU, rpmA, rpsT, rpmI, rplT, rpsO, rpsB, rplS, rpsP, rpmB, rpsI, rplM, rplQ, rpsD, rpsK, rpsM, rplO, rpmD, rpsE, rplR, rplF, rpsH, rpsN, rplE, rplX, rplN, rpsQ, rpmC, rplP, rpsC, rplV, rpsS, rplB, rplW, rplD, rplC, rpsJ, fusA, rpsG, rpsL, rpmG, AKC40946.1, rpsR, rpsF
Structural constituent of ribosome: rplU, rpmA, rpmI, rplT, rpsO, rpsB, rplS, rpsP, rpsI, rplM, rplQ, rpsD, rpsK, rpsM, rplO, rpmD, rpsE, rplR, rplF, rpsH, rpsN, rplE, rplX, rplN, rpsQ, rpmC, rplP, rpsC, rplV, rpsS, rplB, rplW, rplD, rplC, rpsJ, fusA, rpsG, rpsL, rpsF
Structural constituent of ribosome: rplU, rpmA, rpmI, rplT, rpsO, rplS, rpsP, rpsI, rplM, rplQ, rpsD, rpsK, rpsM, rplO, rpmD, rpsE, rplR, rplF, rpsH, rpsN, rplE, rplX, rplN, rpsQ, rpmC, rplP, rpsC, rplV, rpsS, rplB, rplW, rplD, rplC, rpsJ
Structural constituent of ribosome: rpsO, rplS, rpsP, rpsI, rplM, rplQ, rpsD, rpsK, rpsM, rplO, rpmD, rpsE, rplF, rpsH, rpsN, rplE, rplX, rplN, rpsQ, rpmC, rplP, rpsC, rplV, rpsS, rplB, rplW, rplD, rplC, rpsJ
Structural constituent of ribosome: rpsI, rplM, rplQ, rpsD, rpsK, rpsM, rplO, rpmD, rpsE, rplF, rpsH, rplE, rplX, rpsQ, rpmC, rplP, rpsC, rplV, rpsS, rplB, rplW, rplD
rRNA-binding: rpsI, rplM, rplQ, rpsD, rpsK, rpsM, rplO, rpsE, rpsH, rplE, rpsQ, rplP, rpsC, rplV, rpsS, rplD
Small ribosomal subunit, and Structural constituent of ribosome: rpsI, rplM, rpsD, rpsK, rpsM, rpsE, rpsH, rplE, rpsS, rplD
Small ribosomal subunit, and Structural constituent of ribosome: rpsI, rplM, rpsE, rpsS, rplD
tRNA-binding, and S4 RNA-binding domain: rpsD, rpsK, rpsM, rpsH, rplE
Mixed, incl. Large ribosomal subunit, and K homology RNA-binding domain: rplQ, rplO, rpsQ, rplP, rpsC, rplV
Mixed, incl. Large ribosomal subunit, and KOW (Kyprides, Ouzounis, Woese) motif.: rpmD, rplF, rplX, rpmC, rplB, rplW
Ribosomal large subunit assembly, and Structural constituent of ribosome: rplU, rpmA, rpmI, rplT, rplR
Mixed, incl. Ribosomal protein L31, and Large ribosomal subunit: AKC37509.1, AKC37510.1, rpmG2, rpmB2, rpmE2
ATP synthesis: AKC38333.1, atpE, AKC38336.1, atpA, atpG, atpD, AKC38340.1
Bacterial secretion system: secA, secG, AKC39382.1, AKC39383.1, AKC39384.1, ffh, AKC41497.1, secA1, secY, AKC40249.1, yidC
Intracellular protein transmembrane transport, and Localization within membrane: secG, secA1, secY, AKC40249.1, yidC
Transcription, DNA-templated, and RNA polymerase binding: AKC37689.1, greA_2, AKC38326.1, rbpA, rpoZ, nusB, sigA, hrdB, AKC41469.1, AKC41538.1, whiB1, rpoA, rpoC, rpoB, AKC40248.1
RNA polymerase, and Sigma-70 region 3: rbpA, rpoZ, sigA, rpoA, rpoC, rpoB
Mixed, incl. Valine catabolic process, and alpha-Linolenic acid metabolism: echA8_23, AKC38129.1, AKC38694.1, AKC38695.1, AKC40804.1
DNA-templated transcription, termination: greA_2, AKC38326.1, nusB, AKC41469.1, AKC40248.1
tRNA aminoacylation: AKC37470.1, lysS-2, metG, argS, lysS, pheS, AKC39016.1, ileS, proS, gltX_2, leuS
tRNA synthetases class I (I, L, M and V), and aminoacyl-tRNA editing activity: metG, argS, ileS, proS, gltX_2, leuS
Mixed, incl. RNA helicase activity, and Ribosomal protein S1-like RNA-binding domain: ppiA, AKC40998.1, orn, rng, AKC41300.1, rpsA, AKC41361.1, AKC39238.1, AKC39377.1, AKC39474.1, AKC39558.1, gpsI, AKC39944.1, cca
RNA helicase activity, and 3-5 exonuclease: ppiA, AKC40998.1, AKC41300.1, rpsA, AKC39474.1
Exoribonuclease activity, producing 5-phosphomonoesters, and Ribosomal protein S1-like RNA-binding domain: orn, rng, AKC39558.1, gpsI, AKC39944.1, cca
Mixed, incl. DHHA1 domain, and Maturation of SSU-rRNA: AKC39589.1, AKC39590.1, AKC39591.1, infB, AKC39593.1
Mixed, incl. RF-1 domain, and Glycosyl transferase family 4: AKC38328.1, prfA, AKC41198.1, AKC38331.1, wecA
Mixed, incl. RNA 2-O ribose methyltransferase substrate binding, and RNA pseudouridylate synthase: AKC38221.1, AKC41276.1, AKC39008.1, AKC40008.1, AKC40044.1, AKC40120.1
Mixed, incl. Protein folding, and ATP-dependent peptidase activity: AKC37287.1, ftsH, clpC_1, groEL, AKC41219.1, clpP1_2, clpP, clpX, hrcA, AKC38606.1, AKC38607.1, ybeZ_1, AKC38608.1, corC, AKC38610.1, era, AKC38612.1, recO, AKC38615.1, AKC38616.1, AKC41366.1, AKC39267.1, AKC41537.1, groEL-2, groES, AKC40131.1, AKC40297.1, clpB, glnR, dnaJ_2, AKC40572.1, dnaK, AKC40588.1, AKC40589.1, AKC40590.1, AKC40646.1, trxB_4, trxA_2
Mixed, incl. Protein folding, and ATP-dependent peptidase activity: AKC37287.1, ftsH, clpC_1, groEL, AKC41219.1, clpP1_2, clpP, clpX, AKC41366.1, AKC39267.1, AKC41537.1, groEL-2, groES, AKC40131.1, AKC40297.1, clpB, glnR, dnaJ_2, AKC40572.1, dnaK, AKC40588.1, AKC40589.1, AKC40590.1, AKC40646.1, trxB_4, trxA_2
Protein folding, and Hsp20/alpha crystallin family: clpC_1, groEL, clpP1_2, clpP, clpX, AKC41366.1, AKC39267.1, AKC41537.1, groEL-2, groES, AKC40131.1, AKC40297.1, clpB, glnR, dnaJ_2, AKC40572.1, dnaK, AKC40646.1, trxB_4, trxA_2
Protein folding, and ATP-dependent peptidase activity: clpC_1, groEL, clpP1_2, clpP, clpX, groEL-2, groES, AKC40131.1, clpB, glnR, dnaJ_2, AKC40572.1, dnaK
